Organism: Tarenaya hassleriana
Source: MapMan bin assignment (PLAZA 5.0)

Genes assigned to this bin (4):
THA.LOC104811380, THA.LOC104812220, THA.LOC104815638, THA.LOC104822639

MapMan bin: Cell cycle organisation > cytokinesis > endoplasmic reticulum (ER) reorganisation > ER tubulae formation factor (RHD3/RL)
Identifier: 13.4.5.2
Parent bin: Cell cycle organisation > cytokinesis > endoplasmic reticulum (ER) reorganisation
